# Glycine, serine and threonine metabolism - Mesorhizobium onobrychidis
KEGG pathway moh00260
Organism: Mesorhizobium onobrychidis (Prokaryotes > Bacteria > Alphaproteobacteria > Mesorhizobium)
The steps and any description are KEGG's general ones. This genome's genes are matched to them by orthology.
Class: Metabolism > Amino acid metabolism

Threonine biosynthesis, aspartate => homoserine => threonine (module M00018, complete in this genome):
1. L-Aspartate => 4-Phospho-L-aspartate. ATP + L-Aspartate <=> ADP + 4-Phospho-L-aspartate (R00480, EC 2.7.2.4). Catalysed by aspartate kinase: IHQ72_07830.
2. 4-Phospho-L-aspartate => L-Aspartate 4-semialdehyde. L-Aspartate 4-semialdehyde + Orthophosphate + NADP+ <=> 4-Phospho-L-aspartate + NADPH + H+ (R02291, EC 1.2.1.11). Catalysed by aspartate-semialdehyde dehydrogenase: IHQ72_04245.
3. L-Aspartate 4-semialdehyde <=> L-Homoserine. L-Homoserine + NAD+ <=> L-Aspartate 4-semialdehyde + NADH + H+ (R01773, EC 1.1.1.3). Catalysed by homoserine dehydrogenase: IHQ72_19600. Alternatively: L-Homoserine + NADP+ <=> L-Aspartate 4-semialdehyde + NADPH + H+ (R01775, EC 1.1.1.3). Catalysed by homoserine dehydrogenase: IHQ72_19600.
4. L-Homoserine => O-Phospho-L-homoserine. ATP + L-Homoserine <=> ADP + O-Phospho-L-homoserine (R01771, EC 2.7.1.39). Catalysed by homoserine kinase type II: IHQ72_29190.
5. O-Phospho-L-homoserine => L-Threonine. O-Phospho-L-homoserine + H2O <=> L-Threonine + Orthophosphate (R01466, EC 4.2.3.1). Catalysed by threonine synthase: IHQ72_29105.

Betaine degradation, bacteria, betaine => pyruvate (module M00975, complete in this genome):
1. Betaine => N,N-Dimethylglycine. Betaine + NADH + H+ + Oxygen <=> N,N-Dimethylglycine + NAD+ + Formaldehyde + H2O (R13016, EC 1.14.13.251). Catalysed by glycine betaine monooxygenase A: IHQ72_01495; glycine betaine monooxygenase B: IHQ72_01500.
2. N,N-Dimethylglycine => Sarcosine. N,N-Dimethylglycine + Tetrahydrofolate + Electron-transferring flavoprotein <=> Sarcosine + 5,10-Methylenetetrahydrofolate + Reduced electron-transferring flavoprotein (R01565, EC 1.5.8.4). Catalysed by dimethylglycine dehydrogenase: IHQ72_13450, IHQ72_16530, IHQ72_17795, IHQ72_18020.
3. Sarcosine => Glycine. Sarcosine + H2O + Oxygen <=> Glycine + Formaldehyde + Hydrogen peroxide (R00610, EC 1.5.3.1). Catalysed by sarcosine oxidase, subunit alpha: IHQ72_09885; sarcosine oxidase, subunit beta: IHQ72_09875; sarcosine oxidase, subunit delta: IHQ72_09880; sarcosine oxidase, subunit gamma: IHQ72_09890. Alternatively: Sarcosine + Tetrahydrofolate + Oxygen <=> Glycine + 5,10-Methylenetetrahydrofolate + Hydrogen peroxide (R12967, EC 1.5.3.24). Catalysed by sarcosine oxidase, subunit alpha: IHQ72_09885; sarcosine oxidase, subunit beta: IHQ72_09875; sarcosine oxidase, subunit delta: IHQ72_09880; sarcosine oxidase, subunit gamma: IHQ72_09890.
4. Glycine <=> L-Serine. 5,10-Methylenetetrahydrofolate + Glycine + H2O <=> Tetrahydrofolate + L-Serine (R00945, EC 2.1.2.1). Catalysed by glycine hydroxymethyltransferase: IHQ72_24350.
5. L-Serine => Pyruvate. L-Serine <=> Pyruvate + Ammonia (R00220, EC 4.3.1.17, 4.3.1.19). Catalysed by L-serine dehydratase: IHQ72_20575; threonine dehydratase: IHQ72_03375, IHQ72_07465, eutB (IHQ72_14415), ilvA (IHQ72_23130), IHQ72_26670.

Ectoine degradation, ectoine => aspartate (module M00919, complete in this genome):
1. Ectoine => N(alpha)-Acetyl-L-2,4-diaminobutyrate. Ectoine + H2O <=> N(alpha)-Acetyl-L-2,4-diaminobutyrate (R09800, EC 3.5.4.44). Catalysed by ectoine hydrolase: doeA (IHQ72_14425), IHQ72_31135.
2. N(alpha)-Acetyl-L-2,4-diaminobutyrate => L-2,4-Diaminobutanoate. N(alpha)-Acetyl-L-2,4-diaminobutyrate + H2O <=> L-2,4-Diaminobutanoate + Acetate (R09801, EC 3.5.1.125). Catalysed by N2-acetyl-L-2,4-diaminobutanoate deacetylase: doeB (IHQ72_14430).
3. L-2,4-Diaminobutanoate => L-Aspartate 4-semialdehyde. L-Glutamate + L-Aspartate 4-semialdehyde <=> 2-Oxoglutarate + L-2,4-Diaminobutanoate (R06977, EC 2.6.1.76). Catalysed by L-2,4-diaminobutyrate transaminase: IHQ72_14370.
4. L-Aspartate 4-semialdehyde => L-Aspartate. L-Aspartate 4-semialdehyde + NAD+ + H2O <=> L-Aspartate + NADH + H+ (R09805, EC 1.2.1.-). Catalysed by aspartate-semialdehyde dehydrogenase: IHQ72_14375.

Serine biosynthesis, glycerate-3P => serine (module M00020, complete in this genome):
1. 3-Phospho-D-glycerate <=> 3-Phosphonooxypyruvate. 3-Phospho-D-glycerate + NAD+ <=> 3-Phosphonooxypyruvate + NADH + H+ (R01513, EC 1.1.1.95). Catalysed by D-3-phosphoglycerate dehydrogenase / 2-oxoglutarate reductase: IHQ72_06105, IHQ72_09090, IHQ72_10815, IHQ72_30735.
2. 3-Phosphonooxypyruvate <=> O-Phospho-L-serine. O-Phospho-L-serine + 2-Oxoglutarate <=> 3-Phosphonooxypyruvate + L-Glutamate (R04173, EC 2.6.1.52). Catalysed by phosphoserine aminotransferase: IHQ72_06100, IHQ72_33575.
3. O-Phospho-L-serine => L-Serine. O-Phospho-L-serine + H2O <=> L-Serine + Orthophosphate (R00582, EC 3.1.3.3). Catalysed by phosphoserine phosphatase: serB (IHQ72_17210).

Betaine biosynthesis, choline => betaine (module M00555, complete in this genome):
1. Choline => Betaine aldehyde. Choline + Acceptor <=> Betaine aldehyde + Reduced acceptor (R01025, EC 1.1.99.1). Catalysed by choline dehydrogenase: betA (IHQ72_26675).
2. Betaine aldehyde => Betaine. Betaine aldehyde + NAD+ + H2O <=> Betaine + NADH + 2 H+ (R02565, EC 1.2.1.8). Catalysed by betaine-aldehyde dehydrogenase: betB (IHQ72_26680). Alternatively: Betaine aldehyde + NADP+ + H2O <=> Betaine + NADPH + 2 H+ (R02566, EC 1.2.1.8). Catalysed by betaine-aldehyde dehydrogenase: betB.

Glycine cleavage system (module M00621, complete in this genome):
1. Glycine + Lipoylprotein <=> [Protein]-S8-aminomethyldihydrolipoyllysine + CO2 (R03425, EC 1.4.4.2). Catalysed by glycine cleavage system P protein (glycine dehydrogenase): gcvP (IHQ72_19705).
2. [Protein]-S8-aminomethyldihydrolipoyllysine + Tetrahydrofolate <=> Dihydrolipoylprotein + 5,10-Methylenetetrahydrofolate + Ammonia (R04125, EC 2.1.2.10). Catalysed by glycine cleavage system T protein (aminomethyltransferase): IHQ72_02975, gcvT (IHQ72_19715).
3. Dihydrolipoylprotein => Lipoylprotein. Dihydrolipoylprotein + NAD+ <=> Lipoylprotein + NADH + H+ (R03815, EC 1.8.1.4). Catalysed by dihydrolipoyl dehydrogenase: lpdA (IHQ72_04000), IHQ72_04495, lpdA (IHQ72_22140).
4. From the substrate of step 2: Glycine + Tetrahydrofolate => Ammonia + 5,10-Methylenetetrahydrofolate. Glycine + Tetrahydrofolate + NAD+ <=> 5,10-Methylenetetrahydrofolate + Ammonia + CO2 + NADH + H+ (R01221, EC 1.4.1.27). Catalysed by glycine cleavage system P protein (glycine dehydrogenase): gcvP; dihydrolipoyl dehydrogenase: lpdA, IHQ72_04495; glycine cleavage system T protein (aminomethyltransferase): IHQ72_02975, gcvT; glycine cleavage system H protein: gcvH (IHQ72_19710).

Cysteine biosynthesis, homocysteine + serine => cysteine (module M00338, complete in this genome):
1. L-Serine + L-Homocysteine => L-Cystathionine. L-Serine + L-Homocysteine <=> L-Cystathionine + H2O (R01290, EC 4.2.1.22). Catalysed by cystathionine beta-synthase: IHQ72_03845.
2. L-Cystathionine <=> L-Cysteine. L-Cystathionine + H2O <=> L-Cysteine + Ammonia + 2-Oxobutanoate (R01001, EC 4.4.1.1). Catalysed by cystathionine gamma-lyase: IHQ72_03840, IHQ72_16835.

Further reactions:
- 5-Hydroxyectoine <=> (2S,3S)-2-Acetamido-3-hydroxy-4-aminobutyrate. 5-Hydroxyectoine + H2O <=> (2S,3S)-2-Acetamido-3-hydroxy-4-aminobutyrate (R13638, EC 3.5.4.44). Catalysed by ectoine hydrolase: doeA, IHQ72_31135.
- (2S,3S)-2-Acetamido-3-hydroxy-4-aminobutyrate => 4-Amino-L-allothreonine. (2S,3S)-2-Acetamido-3-hydroxy-4-aminobutyrate + H2O <=> 4-Amino-L-allothreonine + Acetate (R13639, EC 3.5.1.125). Catalysed by N2-acetyl-L-2,4-diaminobutanoate deacetylase: doeB.
- L-Threonine <=> Glycine. L-Threonine <=> Glycine + Acetaldehyde (R00751, EC 4.1.2.48). Catalysed by threonine aldolase: IHQ72_10225.
- Glycine <=> L-2-Amino-3-oxobutanoic acid. Acetyl-CoA + Glycine <=> CoA + L-2-Amino-3-oxobutanoic acid (R00371, EC 2.3.1.29). Catalysed by glycine C-acetyltransferase: IHQ72_24780.
- Aminoacetone => Methylglyoxal. Aminoacetone + H2O + Oxygen <=> Methylglyoxal + Ammonia + Hydrogen peroxide (R02529, EC 1.4.3.4). Catalysed by monoamine oxidase: IHQ72_04190, IHQ72_06825.
- Glycine => 5-Aminolevulinate. Succinyl-CoA + Glycine <=> 5-Aminolevulinate + CoA + CO2 (R00830, EC 2.3.1.37). Catalysed by 5-aminolevulinate synthase: hemA (IHQ72_31480), hemA (IHQ72_35065).
- Glycine <=> L-Allothreonine. L-Allothreonine <=> Glycine + Acetaldehyde (R06171, EC 4.1.2.48). Catalysed by threonine aldolase: IHQ72_10225.
- L-Threonine => 2-Oxobutanoate. L-Threonine <=> 2-Oxobutanoate + Ammonia (R00996, EC 4.3.1.19). Catalysed by threonine dehydratase: IHQ72_03375, IHQ72_07465, eutB, ilvA, IHQ72_26670.
- L-Threonine => L-2-Amino-3-oxobutanoic acid. L-Threonine + NAD+ <=> L-2-Amino-3-oxobutanoic acid + NADH + H+ (R01465, EC 1.1.1.103). Catalysed by threonine 3-dehydrogenase: tdh (IHQ72_24775).
- L-Serine <=> D-Serine (R00589, EC 5.1.1.10). Catalysed by amino-acid racemase: IHQ72_05415.
- L-Serine => L-Cysteine. L-Serine + Hydrogen sulfide <=> L-Cysteine + H2O (R00891, EC 4.2.1.22). Catalysed by cystathionine beta-synthase: IHQ72_03845.
- L-Serine => Phosphatidylserine. CDP-diacylglycerol + L-Serine <=> CMP + Phosphatidylserine (R01800, EC 2.7.8.8). Catalysed by CDP-diacylglycerol---serine O-phosphatidyltransferase: pssA (IHQ72_25950), IHQ72_34600.
- L-Serine => L-Tryptophan. L-Serine + Indoleglycerol phosphate <=> L-Tryptophan + D-Glyceraldehyde 3-phosphate + H2O (R02722, EC 4.2.1.20). Catalysed by tryptophan synthase alpha chain: IHQ72_01720; tryptophan synthase beta chain: trpB (IHQ72_01715).
- D-Glycerate <=> Hydroxypyruvate. D-Glycerate + NAD+ <=> Hydroxypyruvate + NADH + H+ (R01388, EC 1.1.1.81). Catalysed by glyoxylate/hydroxypyruvate reductase: IHQ72_00350, IHQ72_07730, IHQ72_21090.
- D-Glycerate <=> Hydroxypyruvate. D-Glycerate + NADP+ <=> Hydroxypyruvate + NADPH + H+ (R01392, EC 1.1.1.79, 1.1.1.81). Catalysed by glyoxylate/hydroxypyruvate reductase: IHQ72_00350, IHQ72_07730, IHQ72_21090.
- D-Glycerate => 2-Phospho-D-glycerate. D-Glycerate + ATP <=> 2-Phospho-D-glycerate + ADP (R08572, EC 2.7.1.165). Catalysed by glycerate 2-kinase: IHQ72_01310.
- 2-Phospho-D-glycerate <=> 3-Phospho-D-glycerate (R01518, EC 5.4.2.11). Catalysed by 2,3-bisphosphoglycerate-dependent phosphoglycerate mutase: IHQ72_03600.

Modules complete in this genome:
- Serine biosynthesis, glycerate-3P => serine (M00020)
- Cysteine biosynthesis, homocysteine + serine => cysteine (M00338)
- Threonine biosynthesis, aspartate => homoserine => threonine (M00018)
- Betaine biosynthesis, choline => betaine (M00555)
- Glycine cleavage system (M00621)
- Betaine degradation, bacteria, betaine => pyruvate (M00975)
- Ectoine degradation, ectoine => aspartate (M00919)
